Organism: Tsuneonella suprasediminis. Proteins placed by automatic annotation (unreviewed entries).

Sub-pathway: malonyl-CoA from acetyl-CoA
Step 1 of 1: biotin carboxylase (EC 6.3.4.14). Genes: accC (D6858_00330, A0A419R5E5)
  N(6)-biotinyl-L-lysyl-[protein] + hydrogencarbonate + ATP = N(6)-carboxybiotinyl-L-lysyl-[protein] + ADP + phosphate + H(+) [RHEA:13501]
Step 1 of 1: acetyl-CoA carboxytransferase (EC 2.1.3.15). Genes: accA (D6858_12565, A0A419QZK2), accD (D6858_10390, A0A419QZX4)
  N(6)-carboxybiotinyl-L-lysyl-[protein] + acetyl-CoA = N(6)-biotinyl-L-lysyl-[protein] + malonyl-CoA [RHEA:54728]

Pathway: malonyl-CoA biosynthesis (lipid metabolism) in Tsuneonella suprasediminis.
